Trehalose biosynthesis in Croceibacterium xixiisoli

Class: Glycan biosynthesis. Proteins placed by automatic annotation (unreviewed entries).

Member: trehalose-phosphatase (EC 3.1.3.12). Genes: otsB (GRI97_04585, A0A6I4TSV6)
  alpha,alpha-trehalose 6-phosphate + H2O = alpha,alpha-trehalose + phosphate [RHEA:23420]
